# Polyketide sugar unit biosynthesis - Bacillus tequilensis
KEGG pathway bteq00523
Organism: Bacillus tequilensis (Prokaryotes > Bacteria > Bacilli > Bacillus)
The steps and any description are KEGG's general ones. This genome's genes are matched to them by orthology.
Class: Metabolism > Metabolism of terpenoids and polyketides

dTDP-L-Rha biosynthesis, Glc-1P => dTDP-L-Rha (module M00793, complete in this genome):
1. D-Glucose 1-phosphate => dTDP-glucose. dTTP + D-Glucose 1-phosphate <=> Diphosphate + dTDP-glucose (R02328, EC 2.7.7.24). Catalysed by glucose-1-phosphate thymidylyltransferase: G4P54_19490.
2. dTDP-glucose => dTDP-4-oxo-6-deoxy-D-glucose. dTDP-glucose <=> dTDP-4-oxo-6-deoxy-D-glucose + H2O (R06513, EC 4.2.1.46). Catalysed by dTDP-glucose 4,6-dehydratase: rfbB (G4P54_19485).
3. dTDP-4-oxo-6-deoxy-D-glucose <=> dTDP-4-dehydro-beta-L-rhamnose (R06514, EC 5.1.3.13). Catalysed by dTDP-4-dehydrorhamnose 3,5-epimerase: G4P54_19475.
4. dTDP-4-dehydro-beta-L-rhamnose => dTDP-L-rhamnose. dTDP-L-rhamnose + NADP+ <=> dTDP-4-dehydro-beta-L-rhamnose + NADPH + H+ (R02777, EC 1.1.1.133). Catalysed by dTDP-4-dehydrorhamnose reductase: rfbD (G4P54_19480).

Compounds on the reference map, across all species:
D-Glucose 1-phosphate; dTDP-4-dehydro-beta-L-rhamnose; dTDP-glucose; dTDP-6-deoxy-beta-L-talose; dTDP-L-rhamnose; dTDP-4-amino-4,6-dideoxy-D-glucose; dTDP-D-glucuronate; dTDP-3,4-dioxo-2,6-dideoxy-D-glucose; dTDP-D-fucose; dTDP-4-dimethylamino-4,6-dideoxy-5-C-methyl-D-allose; dTDP-4-oxo-5-C-methyl-L-rhamnose; dTDP-4-amino-4,6-dideoxy-5-C-methyl-D-allose; dTDP-4-oxo-6-deoxy-D-glucose; dTDP-3-oxo-6-deoxy-D-glucose; dTDP-3-oxo-4,6-dideoxy-D-glucose; dTDP-3-amino-3,4,6-trideoxy-D-glucose; dTDP-D-desosamine; dTDP-6-deoxy-D-allose; dTDP-3-methyl-4-oxo-2,6-dideoxy-L-allose; dTDP-L-mycarose; Maltol; dTDP-L-megosamine; dTDP-L-olivose; dTDP-L-oleandrose; dTDP-4-oxo-2,6-dideoxy-D-glucose; dTDP-3-amino-3,6-dideoxy-D-glucose; dTDP-4-oxo-6-deoxy-D-allose; dTDP-4-oxo-2,6-dideoxy-L-mannose; dTDP-4-oxo-2,6-dideoxy-D-allose; dTDP-D-mycaminose; dTDP-3-amino-2,3,6-trideoxy-4-keto-D-glucose; dTDP-5-dimethyl-L-lyxose; dTDP-3-oxo-2,6-dideoxy-D-glucose; dTDP-2,6-dideoxy-D-kanosamine; dTDP-D-angolosamine; dTDP-4-oxo-2,3,6-trideoxy-D-glucose; dTDP-4-amino-2,3,4,6-tetradeoxy-D-glucose; dTDP-D-forosamine; dTDP-3-methyl-4-oxo-2,6-dideoxy-D-glucose; dTDP-3-amino-3,6-dideoxy-alpha-D-galactopyranose; dTDP-3-dimethylamino-3,6-dideoxy-alpha-D-galactopyranose; dTDP-3-dehydro-6-deoxy-alpha-D-galactopyranose; dTDP-3-acetamido-3,6-dideoxy-alpha-D-galactopyranose; dTDP-alpha-D-fucofuranose; dTDP-3-O-methyl-4-oxo-2,6-dideoxy-L-mannose; dTDP-3-N,N-dimethylamino-2,3,6-trideoxy-4-keto-D-glucose; dTDP-3-N,N-dimethylamino-4-oxo-2,3,6-trideoxy-L-allose; dTDP-4-hydroxyamino-4,6-dideoxy-alpha-D-glucose; dTDP-4-deoxy-4-thio-alpha-D-digitoxose; dTDP-3-O-methyl-beta-L-rhamnose; dTDP-4-oxo-alpha-D-xylose; dTDP-4-oxo-2-deoxy-alpha-D-pentos-2-ene; dTDP-4-oxo-2-deoxy-beta-L-xylose; dTDP-4-amino-2,4-dideoxy-beta-L-xylose; dTDP-4-methylamino-2,4-dideoxy-beta-L-xylose; dTDP-4-ethylamino-3-O-methyl-2,4-dideoxy-L-threo-pentopyranose; dTDP-3-methyl-4-oxo-alpha-D-ribopyranose; dTDP-madurosamine

Modules complete in this genome:
  dTDP-L-Rha biosynthesis, Glc-1P => dTDP-L-Rha (M00793)

Related pathways:
  Novobiocin biosynthesis; Amino sugar and nucleotide sugar metabolism; Streptomycin biosynthesis
